# Fluorobenzoate degradation - Nitrospirillum viridazoti
KEGG pathway nao00364
Organism: Nitrospirillum viridazoti (Prokaryotes > Bacteria > Alphaproteobacteria > Nitrospirillum)
The steps and any description are KEGG's general ones. This genome's genes are matched to them by orthology.
Class: Metabolism > Xenobiotics biodegradation and metabolism

Reactions:
- 5-Fluoromuconolactone => 2-Maleylacetate. 5-Fluoromuconolactone + H2O <=> 2-Maleylacetate + Hydrofluoric acid (R08120, EC 3.1.1.45). Catalysed by carboxymethylenebutenolidase: Y958_00230, Y958_17170.
- 4-Fluoromuconolactone => 2-Maleylacetate. 4-Fluoromuconolactone + H2O <=> 2-Maleylacetate + Hydrofluoric acid (R08121, EC 3.1.1.45). Catalysed by carboxymethylenebutenolidase: Y958_00230, Y958_17170.
